# Lipid metabolism > phytosterol biosynthesis > plant sterol pathway > sterol C-24 methyltransferase

Organism: Sequoiadendron giganteum
Source: MapMan bin assignment (PLAZA 5.0)

Genes assigned to this bin (4):
SEGI_06554, SEGI_07694, SEGI_07428, SEGI_27559

Identifier: 5.5.1.1
Parent bin: Lipid metabolism > phytosterol biosynthesis > plant sterol pathway
